Pathway: complement system pathway
Species: Pan paniscus
Database: Rat Genome Database Pathway Ontology annotations
Description: The complement system is an important effector of innate and also of humoral adaptive immunity. It consists of three biochemical cascades that are differently initiated but share similar late steps and effector functions. The complement pathway and the coagulation cascade are connected in a cross talk.
Identifier: PW:0000502
Parent terms: part of innate immune response pathway; part of humoral immunity pathway
Child terms with annotated genes: classical complement pathway (3); lectin complement pathway (1)
Evidence codes: ISO sequence orthology

Genes annotated directly (1):
- CD55 (CD55 molecule (Cromer blood group)): ISO PMID:10929073

Further genes annotated to more specific terms (4):
CRP C3 MBL2 C4A
